# DNA damage response > DNA damage sensing and signalling > DNA damage checkpoint activation > 9-1-1 DNA damage sensor complex > component RAD9

Organism: Populus trichocarpa
Source: MapMan bin assignment (PLAZA 5.0)

Genes assigned to this bin (1):
- LOC7481737 (uncharacterized LOC7481737)

Identifier: 14.1.3.2.1
Parent bin: DNA damage response > DNA damage sensing and signalling > DNA damage checkpoint activation > 9-1-1 DNA damage sensor complex
